MapMan bin: Cell division > meiotic recombination > DNA strand exchange > recombinase (DMC1)
Species: Physcomitrium patens
Database: MapMan bin assignment (MapMan store resource 542)
Identifier: 13.3.4.1
Parent bin: Cell division > meiotic recombination > DNA strand exchange

Genes assigned to this bin (1):
- pp3c20_7190v3.1
